# Mismatch repair - Bradyrhizobium roseum
KEGG pathway bros03430
Organism: Bradyrhizobium roseum (Prokaryotes > Bacteria > Alphaproteobacteria > Bradyrhizobium)
The steps and any description are KEGG's general ones. This genome's genes are matched to them by orthology.
Only part of this genome's gene assignments is listed here.
Class: Genetic Information Processing > Replication and repair

## Genes
* ligA (QUH67_28230): DNA ligase (NAD+) [K01972; EC 6.5.1.2]
* dnaE (QUH67_16610): DNA polymerase III subunit alpha [K02337; EC 2.7.7.7]
* dnaN (QUH67_00010): DNA polymerase III subunit beta [K02338; EC 2.7.7.7]
* QUH67_20040: DNA polymerase III subunit chi [K02339; EC 2.7.7.7]
* holA (QUH67_01100): DNA polymerase III subunit delta [K02340; EC 2.7.7.7]
* mutS (QUH67_34030): DNA mismatch repair protein MutS [K03555]
* mutL (QUH67_30085): DNA mismatch repair protein MutL [K03572]
* xseA (QUH67_30135): exodeoxyribonuclease VII large subunit [K03601; EC 3.1.11.6]
* recJ (QUH67_18885): single-stranded-DNA-specific exonuclease [K07462; EC 3.1.-.-]
